Cofactor and Prosthetic Group Biosynthesis in Actinobacillus suis ATCC 33415
Subsystem of EMBL GEMs Actinobacillus suis ATCC 33415, a genome-scale metabolic model of Actinobacillus suis ATCC 33415. It holds 149 reactions and 125 genes.
The model file names no subsystems; reactions are grouped by the subsystem or pathway that their identifiers have in BiGG, VMH, KEGG or MetaCyc, so a group may be only a fragment of its pathway.

1. 4-amino-4-deoxychorismate synthase (ADCS), EC 2.6.1.85
   Chorismate + L-Glutamine → 4-amino-4-deoxychorismate + L-Glutamate  (cytosol)
   Genes: ASU1_RS06345 or (ASU1_RS06345 and ASU1_RS06355)

2. 4-aminobenzoate synthase (ADCL), EC 4.1.3.38
   4-amino-4-deoxychorismate → 4-Aminobenzoate + H+ + Pyruvate  (cytosol)
   Genes: ASU1_RS06340 or ASU1_RS06345 or mltG

3. Dihydropteroate synthase (DHPS2), EC 2.5.1.15
   4-Aminobenzoate + 6-hydroxymethyl-dihydropterin pyrophosphate → Dihydropteroate + Diphosphate  (cytosol)
   Genes: folP

4. Dihydrofolate synthase (DHFS), EC 6.3.2.17
   ATP + Dihydropteroate + L-Glutamate → ADP + 7,8-Dihydrofolate + H+ + Phosphate  (cytosol)
   Genes: folC

5. Dihydrofolate reductase (DHFR), EC 1.5.1.3
   7,8-Dihydrofolate + H+ + NADPH ⇌ NADP+ + 5,6,7,8-Tetrahydrofolate  (cytosol)
   Genes: folA

6. 1-deoxy-D-xylulose 5-phosphate synthase (DXPS), EC 2.2.1.7
   Glyceraldehyde 3-phosphate + H+ + Pyruvate → CO2 + 1-deoxy-D-xylulose 5-phosphate  (cytosol)
   Genes: dxs

7. 1-deoxy-D-xylulose reductoisomerase (DXPRIi), EC 1.1.1.267
   1-deoxy-D-xylulose 5-phosphate + H+ + NADPH → 2-C-methyl-D-erythritol 4-phosphate + NADP+  (cytosol)
   Genes: ispC

8. 2-C-methyl-D-erythritol 4-phosphate cytidylyltransferase (MEPCT), EC 2.7.7.60
   2-C-methyl-D-erythritol 4-phosphate + CTP + H+ → 4-(cytidine 5'-diphospho)-2-C-methyl-D-erythritol + Diphosphate  (cytosol)
   Genes: WP_014991339.1

9. 4-(cytidine 5'-diphospho)-2-C-methyl-D-erythritol kinase (CDPMEK), EC 2.7.1.148
   4-(cytidine 5'-diphospho)-2-C-methyl-D-erythritol + ATP → 2-phospho-4-(cytidine 5'-diphospho)-2-C-methyl-D-erythritol + ADP + H+  (cytosol)
   Genes: ispE

10. 2-C-methyl-D-erythritol 2,4-cyclodiphosphate synthase (MECDPS), EC 4.6.1.12
   2-phospho-4-(cytidine 5'-diphospho)-2-C-methyl-D-erythritol → 2-C-methyl-D-erythritol 2,4-cyclodiphosphate + CMP  (cytosol)
   Genes: ispF

11. 2C-methyl-D-erythritol 2,4 cyclodiphosphate dehydratase (MECDPDH2)
   2-C-methyl-D-erythritol 2,4-cyclodiphosphate + NADH → 1-hydroxy-2-methyl-2-(E)-butenyl 4-diphosphate + H2O + NAD+  (cytosol)
   Genes: ispG

12. 1-hydroxy-2-methyl-2-(E)-butenyl 4-diphosphate reductase (dmpp) (DMPPS), EC 1.17.1.2
   H+ + 1-hydroxy-2-methyl-2-(E)-butenyl 4-diphosphate + NADH → Dimethylallyl diphosphate + H2O + NAD+  (cytosol)
   Genes: rpsA or ispH

13. Dimethylallyltranstransferase (DMATT), EC 2.5.1.1
   Dimethylallyl diphosphate + Isopentenyl diphosphate → Geranyl diphosphate + Diphosphate  (cytosol)
   Genes: ispA

14. Geranyltranstransferase (GRTT), EC 2.5.1.10
   Geranyl diphosphate + Isopentenyl diphosphate → Farnesyl diphosphate + Diphosphate  (cytosol)
   Genes: ispA

15. Octaprenyl pyrophosphate synthase (OCTDPS), EC 2.5.1.90
   Farnesyl diphosphate + 5 Isopentenyl diphosphate → All-trans-Octaprenyl diphosphate + 5 Diphosphate  (cytosol)
   Genes: ispB

16. 1,4-dihydroxy-2-naphthoate octaprenyltransferase (DHNAOT)
   1,4-Dihydroxy-2-naphthoate + All-trans-Octaprenyl diphosphate → 2-Demethylmenaquinone 8 + CO2 + H+ + Diphosphate  (cytosol)
   Genes: ASU1_RS10690

17. S-adenosylmethione:2-demethylmenaquinone methyltransferase (AMMQT8_2)
   2-Demethylmenaquinone 8 + S-Adenosyl-L-methionine → S-Adenosyl-L-homocysteine + H+ + Menaquinone 8  (cytosol)
   Genes: araH or ubiE or rraA

18. 1,4-dihydroxy-2-naphthoate octaprenyltransferase (DHNAOT4), EC 2.5.1.74
   1,4-Dihydroxy-2-naphthoate + H+ + All-trans-Octaprenyl diphosphate → 2-Demethylmenaquinol 8 + CO2 + Diphosphate  (cytosol)
   Genes: ASU1_RS10690

19. S-adenosylmethione:2-demthylmenaquinole methyltransferase (menaquinone 8) (AMMQLT8), EC 2.1.1.163
   2-Demethylmenaquinol 8 + S-Adenosyl-L-methionine → S-Adenosyl-L-homocysteine + H+ + Menaquinol 8  (cytosol)
   Genes: ASU1_RS02950 or ubiE

20. Hydroxybenzoate octaprenyltransferase (HBZOPT), EC 2.5.1.39
   4-Hydroxybenzoate + All-trans-Octaprenyl diphosphate → 3-Octaprenyl-4-hydroxybenzoate + Diphosphate  (cytosol)
   Genes: ubiA

21. Octaprenyl-hydroxybenzoate decarboxylase (OPHBDC), EC 4.1.1.98
   3-Octaprenyl-4-hydroxybenzoate + H+ → 2-Octaprenylphenol + CO2  (cytosol)
   Genes: ASU1_RS03215 or ubiD or (ASU1_RS03215 and ubiD)

22. 2-Octaprenylphenol hydroxylase (OPHHX)
   2-Octaprenylphenol + 0.5 O2 → 2-Octaprenyl-6-hydroxyphenol  (cytosol)
   Genes: ubiB

23. Undecaprenyl diphosphate synthase (UDCPDPS), EC 2.5.1, 2.5.1.31, 2.5.1.
   Farnesyl diphosphate + 8 Isopentenyl diphosphate → 8 Diphosphate + Undecaprenyl diphosphate  (cytosol)
   Genes: uppS

24. 1-hydroxy-2-methyl-2-(E)-butenyl 4-diphosphate reductase (ipdp) (IPDPS), EC 1.17.1.2
   H+ + 1-hydroxy-2-methyl-2-(E)-butenyl 4-diphosphate + NADH → H2O + Isopentenyl diphosphate + NAD+  (cytosol)
   Genes: rpsA or ispH

25. 2C-methyl-D-erythritol 2,4 cyclodiphosphate dehydratase (MECDPDH5)
   2-C-methyl-D-erythritol 2,4-cyclodiphosphate + 2 Flavodoxin reduced + H+ → 2 Flavodoxin semi oxidized + 1-hydroxy-2-methyl-2-(E)-butenyl 4-diphosphate + H2O  (cytosol)
   Genes: fldA and ispG

26. Pyridoxine 5'-phosphate synthase (PDX5PS)
   1-deoxy-D-xylulose 5-phosphate + NAD+ + O-Phospho-4-hydroxy-L-threonine → CO2 + H+ + 2 H2O + NADH + Pyridoxine 5'-phosphate + Phosphate  (cytosol)

27. Pyridoxine 5'-phosphate oxidase (PDX5POi), EC 1.4.3.5
   O2 + Pyridoxine 5'-phosphate → Hydrogen peroxide + Pyridoxal 5'-phosphate  (cytosol)
   Genes: pdxH

28. D-alanine transaminase (ALATA_D2)
   D-Alanine + Pyridoxal 5'-phosphate → Pyridoxamine 5'-phosphate + Pyruvate  (cytosol)
   Genes: glyA

29. Pyridoxamine 5'-phosphate oxidase (PYAM5PO), EC 1.4.3.5
   H2O + O2 + Pyridoxamine 5'-phosphate → Hydrogen peroxide + Ammonium + Pyridoxal 5'-phosphate  (cytosol)
   Genes: pdxH

30. Alanine transaminase (ALATA_L2)
   L-Alanine + Pyridoxal 5'-phosphate → Pyridoxamine 5'-phosphate + Pyruvate  (cytosol)
   Genes: glyA

31. Pyridoxal 5-phosphate phosphatase (PYDXPP), EC 3.1.3.74
   H2O + Pyridoxal 5'-phosphate → Phosphate + Pyridoxal  (cytosol)
   Genes: ASU1_RS02785 or ASU1_RS05315

32. Pyridoxal kinase (PYDXK), EC 2.7.1.35
   ATP + Pyridoxal → ADP + H+ + Pyridoxal 5'-phosphate  (cytosol)
   Genes: pdxY

33. Pyridoxine 5-phosphate phosphatase (PDXPP), EC 3.1.3.74
   H2O + Pyridoxine 5'-phosphate → Phosphate + Pyridoxine  (cytosol)
   Genes: ASU1_RS02785

34. Pyridoxine kinase (PYDXNK), EC 2.7.1.35
   ATP + Pyridoxine → ADP + H+ + Pyridoxine 5'-phosphate  (cytosol)
   Genes: pdxY

35. Gamma-glutamylcysteine synthetase (GLUCYS), EC 6.3.2.2
   ATP + L-Cysteine + L-Glutamate → ADP + Gamma-L-Glutamyl-L-cysteine + H+ + Phosphate  (cytosol)
   Genes: gshAB

36. Glutathione synthetase (GTHS), EC 6.3.2.3
   ATP + Gamma-L-Glutamyl-L-cysteine + Glycine → ADP + Reduced glutathione + H+ + Phosphate  (cytosol)

37. Formaldehyde glutathione ligase (spontaneous) (FALGTHLs), EC 4.4.1.22
   Formaldehyde + Reduced glutathione ⇌ Hydroxymethylglutathione  (cytosol)
   Genes: none (spontaneous)

38. Formaldehyde dehydrogenase (FALDH2), EC 1.1.1, 1.1.1.284
   Hydroxymethylglutathione + NAD+ ⇌ S-Formylglutathione + H+ + NADH  (cytosol)
   Genes: ASU1_RS11125

39. S-Formylglutathione hydralase (SFGTHi), EC 3.1.2.12
   S-Formylglutathione + H2O → Formate + Reduced glutathione + H+  (cytosol)
   Genes: fghA

40. Glutathione oxidoreductase (GTHOr), EC 1.8.1.7
   Oxidized glutathione + H+ + NADPH ⇌ 2 Reduced glutathione + NADP+  (cytosol)
   Genes: gorA or ASU1_RS00815

41. Glutamyl-tRNA synthetase (GLUTRS), EC 6.1.1.24
   ATP + L-Glutamate + TRNA (Glu) → AMP + L-Glutamyl-tRNA(Glu) + Diphosphate  (cytosol)
   Genes: gltX

42. Glutamyl-tRNA reductase (GLUTRR), EC 1.2.1.70
   L-Glutamyl-tRNA(Glu) + H+ + NADPH → L-Glutamate 1-semialdehyde + NADP+ + TRNA (Glu)  (cytosol)
   Genes: hemA

43. Glutamate-1-semialdehyde aminotransferase (G1SAT), EC 5.4.3.8
   L-Glutamate 1-semialdehyde ⇌ 5-Amino-4-oxopentanoate  (cytosol)
   Genes: hemL

44. Porphobilinogen synthase (PPBNGS), EC 4.2.1.24
   2 5-Amino-4-oxopentanoate → H+ + 2 H2O + Porphobilinogen  (cytosol)
   Genes: hemB

45. Hydroxymethylbilane synthase (HMBS), EC 4.3.1.8
   H2O + 4 Porphobilinogen → Hydroxymethylbilane + 4 Ammonium  (cytosol)
   Genes: hemC

46. Uroporphyrinogen-III synthase (UPP3S), EC 4.2.1.75
   Hydroxymethylbilane → H2O + Uroporphyrinogen III  (cytosol)
   Genes: ASU1_RS01580

47. Uroporphyrinogen methyltransferase (UPP3MT), EC 2.1.1.107
   2 S-Adenosyl-L-methionine + Uroporphyrinogen III → 2 S-Adenosyl-L-homocysteine + Dihydrosirohydrochlorin + H+  (cytosol)
   Genes: ASU1_RS01585 or cysG

48. Sirohydrochlorin dehydrogenase (NAD) (SHCHD2), EC 1.3.1.76
   Dihydrosirohydrochlorin + NAD+ → H+ + NADH + Sirohydrochlorin  (cytosol)
   Genes: cysG

49. Sirohydrochlorin ferrochelatase (SHCHF), EC 4.99.1.4
   Fe2+ + Sirohydrochlorin → 3 H+ + Siroheme  (cytosol)
   Genes: cysG

50. Uroporphyrinogen decarboxylase (uroporphyrinogen III) (UPPDC1), EC 4.1.1.37
   4 H+ + Uroporphyrinogen III → 4 CO2 + Coproporphyrinogen III  (cytosol)
   Genes: hemE

51. Coproporphyrinogen oxidase (O2 required) (CPPPGO), EC 1.3.3.3
   Coproporphyrinogen III + 2 H+ + O2 → 2 CO2 + 2 H2O + Protoporphyrinogen IX  (cytosol)
   Genes: hutW

52. Protoporphyrinogen oxidase (aerobic) (PPPGO), EC 1.3.3.4
   1.5 O2 + Protoporphyrinogen IX → 3 H2O + Protoporphyrin  (cytosol)
   Genes: hemG or prmB

53. Ferrochelatase (FCLT), EC 4.99.1.1
   Fe2+ + Protoporphyrin → 2 H+ + Protoheme  (cytosol)
   Genes: hemH

54. Protoporphyrinogen oxidase (anaerobic) (PPPGO3), EC 1.3.3.4
   3 Fumarate + Protoporphyrinogen IX → Protoporphyrin + 3 Succinate  (cytosol)
   Genes: hemG

55. Oxygen Independent coproporphyrinogen-III oxidase (CPPPGO2), EC 1.3.99.22
   2 S-Adenosyl-L-methionine + Coproporphyrinogen III → 2 CO2 + 2 5'-Deoxyadenosine + 2 L-Methionine + Protoporphyrinogen IX  (cytosol)
   Genes: hemN or hemW

56. 5'-deoxyadenosine nuclosidase (5DOAN)
   5'-Deoxyadenosine + H2O → 5'-deoxyribose + Adenine  (cytosol)
   Genes: mtnN

57. O-Phospho-4-hydroxy-L-threonine:2-oxoglutarate aminotransferase (OHPBAT), EC 2.6.1.52
   L-Glutamate + 2-Oxo-3-hydroxy-4-phosphobutanoate ⇌ 2-Oxoglutarate + O-Phospho-4-hydroxy-L-threonine  (cytosol)
   Genes: serC

58. 2-oxoglutarate decarboxylase (OXGDC2), EC 4.1.1.71
   2-Oxoglutarate + H+ + Thiamine diphosphate → CO2 + Succinate semialdehyde-thiamin diphosphate anion  (cytosol)
   Genes: menD

59. 2-succinyl-6-hydroxy-2,4-cyclohexadiene 1-carboxylate synthase (SHCHCS2)
   Isochorismate + Succinate semialdehyde-thiamin diphosphate anion → 2-Succinyl-6-hydroxy-2,4-cyclohexadiene-1-carboxylate + Pyruvate + Thiamine diphosphate  (cytosol)
   Genes: menD

60. O-succinylbenzoate-CoA synthase (SUCBZS), EC 4.2.1.113
   2-Succinyl-6-hydroxy-2,4-cyclohexadiene-1-carboxylate → H2O + O-Succinylbenzoate  (cytosol)
   Genes: menC

61. O-succinylbenzoate-CoA ligase (SUCBZL), EC 6.2.1.26
   ATP + CoA + O-Succinylbenzoate → AMP + Diphosphate + O-Succinylbenzoyl-CoA  (cytosol)
   Genes: ASU1_RS09975 or menE

62. 1,4-dihydroxy-2-napthoyl-CoA synthase (DHNCOAS)
   H+ + O-Succinylbenzoyl-CoA → 1,4-dihydroxy-2-napthoyl-CoA + H2O  (cytosol)
   Genes: menB

63. 1,4-dihydroxy-2-napthoyl-CoA thioesterase (DHNCOAT)
   1,4-dihydroxy-2-napthoyl-CoA + H2O → CoA + 1,4-Dihydroxy-2-naphthoate + H+  (cytosol)
   Genes: ybgC

64. Naphthoate synthase (NPHS), EC 4.1.3.36
   O-Succinylbenzoyl-CoA → CoA + 1,4-Dihydroxy-2-naphthoate  (cytosol)
   Genes: menB

65. Thiamin pyrophosphatase (TDP), EC 3.6.1.15
   H2O + Thiamine diphosphate → H+ + Phosphate + Thiamin monophosphate  (cytosol)
   Genes: ASU1_RS05465

66. Thiamine-phosphate kinase (TMPK), EC 2.7.4.16
   ATP + Thiamin monophosphate → ADP + Thiamine diphosphate  (cytosol)
   Genes: thiI or thiL

67. 2-succinyl-5-enolpyruvyl-6-hydroxy-3-cyclohexene-1-carboxylate synthase (SEPHCHCS), EC 2.2.1.9
   2-Oxoglutarate + H+ + Isochorismate → 2-succinyl-5-enolpyruvyl-6-hydroxy-3-cyclohexene-1-carboxylate + CO2  (cytosol)
   Genes: menD

68. 2-succinyl-6-hydroxy-2,4-cyclohexadiene 1-carboxylate synthase (SHCHCS3), EC 4.2.99.20
   2-succinyl-5-enolpyruvyl-6-hydroxy-3-cyclohexene-1-carboxylate → 2-Succinyl-6-hydroxy-2,4-cyclohexadiene-1-carboxylate + Pyruvate  (cytosol)
   Genes: menH

69. 4-Hydroxy-L-threonine synthase (4HTHRS), EC 4.2.3.1
   H2O + O-Phospho-4-hydroxy-L-threonine → 4-Hydroxy-L-threonine + Phosphate  (cytosol)
   Genes: thrC

70. 4-Hydroxy-L-threonine kinase (4HTHRK), EC 2.7.1
   4-Hydroxy-L-threonine + ATP → ADP + H+ + O-Phospho-4-hydroxy-L-threonine  (cytosol)
   Genes: thrB

71. Aspartate 1-decarboxylase (ASP1DC), EC 4.1.1.15
   L-Aspartate + H+ → Beta-Alanine + CO2  (cytosol)
   Genes: ddc

72. Pantothenate synthase (PANTS), EC 6.3.2.1
   Beta-Alanine + ATP + (R)-Pantoate → AMP + H+ + (R)-Pantothenate + Diphosphate  (cytosol)

73. Pantothenate kinase (PNTK), EC 2.7.1.33
   ATP + (R)-Pantothenate → D-4'-Phosphopantothenate + ADP + H+  (cytosol)
   Genes: coaA

74. Phosphopantothenate-cysteine ligase (PPNCL2), EC 6.3.2.5
   D-4'-Phosphopantothenate + CTP + L-Cysteine → N-((R)-4-Phosphopantothenoyl)-L-cysteine + CMP + H+ + Diphosphate  (cytosol)
   Genes: coaBC

75. Phosphopantothenoylcysteine decarboxylase (PPCDC), EC 4.1.1.36
   N-((R)-4-Phosphopantothenoyl)-L-cysteine + H+ → CO2 + Pantetheine 4'-phosphate  (cytosol)
   Genes: coaBC

76. Pantetheine-phosphate adenylyltransferase (PTPATi), EC 2.7.7.3
   ATP + H+ + Pantetheine 4'-phosphate → Dephospho-CoA + Diphosphate  (cytosol)
   Genes: coaD

77. Dephospho-CoA kinase (DPCOAK), EC 2.7.1.24
   ATP + Dephospho-CoA → ADP + CoA + H+  (cytosol)
   Genes: coaE

78. Biotin synthase (ala-L producing) (BTS2)
   L-Cysteine + Dethiobiotin → L-Alanine + Biotin + 2 H+  (cytosol)
   Genes: bioB

79. Biotin synthase (BTS3r), EC 2.8.1.6
   Dethiobiotin + 2 Sulfur ⇌ Biotin + Hydrogen sulfide  (cytosol)

80. Biotin synthase (BTS4), EC 2.8.1.6
   S-Adenosyl-L-methionine + Dethiobiotin + Sulfur → Biotin + 5'-Deoxyadenosine + H+ + L-Methionine  (cytosol)
   Genes: bioB

81. Chorismate pyruvate lyase (CHRPL), EC 4.1.3.40
   Chorismate → 4-Hydroxybenzoate + Pyruvate  (cytosol)
   Genes: WP_005625006.1

82. Cyclic pyranopterin monophosphate synthase (CPMPS), EC 4.1.99.18
   GTP + H2O → Cyclic pyranopterin monophosphate + Diphosphate  (cytosol)
   Genes: moaC and moaA

83. Molybdopterin synthase (MPTS)
   Cyclic pyranopterin monophosphate + Cu2+ + 2 MoaD Protein with thiocarboxylate → 5 H+ + 2 MoaD Protein with carboxylate + Molybdopterin  (cytosol)
   Genes: moaE and moaD

84. Molybdopterin synthase sulfurylase (MPTSS)
   ATP + H+ + MoaD Protein with carboxylate → MoaD Protein with bound AMP + Diphosphate  (cytosol)
   Genes: moeB

85. MoaD sulfuration (nadh, assumed) (MOADSUx)
   IscS with bound sulfur + MoaD Protein with bound AMP + NADH → AMP + IscS sulfur acceptor protein + MoaD Protein with thiocarboxylate + NAD+  (cytosol)
   Genes: ASU1_RS02030 and moaD

86. ISC Cysteine desulfuration (ICYSDS)
   L-Cysteine + IscS sulfur acceptor protein → L-Alanine + IscS with bound sulfur  (cytosol)
   Genes: ASU1_RS02030

87. ISC [2Fe-2S] regeneration (I2FE2SR)
   [2Fe-1S] desulfurated iron-sulfur cluster + IscS with bound sulfur + IscU scaffold protein → 4 H+ + IscS sulfur acceptor protein + IscU with bound [2Fe-2S] cluster  (cytosol)
   Genes: iscU and ASU1_RS02030

88. ISC [2Fe-2S] Synthesis II (I2FE2SS2)
   FADH2 + 2 Fe2+ + 2 IscS with bound sulfur + IscU with bound [2Fe-2S] cluster → FAD + 6 H+ + 2 IscS sulfur acceptor protein + IscU with two bound [2Fe-2S] clusters  (cytosol)
   Genes: iscU and ASU1_RS02030 and cyaY

89. ISC [4Fe-4S] Reduction (I4FE4SR)
   FADH2 + 2 H+ + IscU with two bound [2Fe-2S] clusters → FAD + IscU with bound [4Fe-4S] cluster  (cytosol)
   Genes: iscU

90. ISC [4Fe-4S] Transfer (I4FE4ST)
   4 H+ + IscU with bound [4Fe-4S] cluster → [4Fe-4S] iron-sulfur cluster + IscU scaffold protein  (cytosol)
   Genes: iscA and iscU

91. Iron-sulfur cluster damage (peroxide, spontaneous) (FESD1s)
   2 [4Fe-4S] iron-sulfur cluster + 2 H+ + Hydrogen peroxide → 2 [3Fe-4S] damaged iron-sulfur cluster + 2 Fe3+ + 2 H2O  (cytosol)
   Genes: none (spontaneous)

92. Iron-sulfur cluster repair (FESR)
   [3Fe-4S] damaged iron-sulfur cluster + Fe2+ → [4Fe-4S] iron-sulfur cluster  (cytosol)
   Genes: ASU1_RS09800

93. Lipoate synthase (LIPOS)
   [4Fe-4S] iron-sulfur cluster + 2 S-Adenosyl-L-methionine + H+ + NAD+ + Octanoate (protein bound) → [2Fe-2S] iron-sulfur cluster + 2 5'-Deoxyadenosine + 2 Fe2+ + Lipoate (protein bound) + 2 L-Methionine + NADH  (cytosol)
   Genes: lipA

94. Biotin synthase (BTS5)
   [2Fe-2S] iron-sulfur cluster + S-Adenosyl-L-methionine + Dethiobiotin → [2Fe-1S] desulfurated iron-sulfur cluster + Biotin + 5'-Deoxyadenosine + H+ + L-Methionine  (cytosol)
   Genes: bioB

95. ISC [2Fe-2S] Transfer (I2FE2ST)
   4 H+ + IscU with bound [2Fe-2S] cluster → [2Fe-2S] iron-sulfur cluster + IscU scaffold protein  (cytosol)
   Genes: iscA and iscU

96. Molybdopterin adenylyltransferase (MPTAT), EC 2.7.7.75
   ATP + H+ + Molybdopterin → Adenylated molybdopterin + Diphosphate  (cytosol)
   Genes: mog

97. Bis-molybdenum cofactor synthase (BMOCOS)
   Molybdenum cofactor + Adenylated molybdopterin → AMP + Bis-molybdenum cofactor + Cu2+  (cytosol)
   Genes: moeA

98. Bis-molybdopterin guanine dinucleotide synthase (single GDP) (BMOGDS1)
   Bis-molybdenum cofactor + GTP + H+ → Bis-molybdopterin mono-guanine dinucleotide + Diphosphate  (cytosol)
   Genes: mobA

99. Bis-molybdopterin guanine dinucleotide synthase (BMOGDS2)
   Bis-molybdopterin mono-guanine dinucleotide + GTP + H+ → Bis-molybdopterin guanine dinucleotide + Diphosphate  (cytosol)
   Genes: mobA

100. Molybdenum cofactor synthase (MOCOS)
   2 H+ + Molybdate + Adenylated molybdopterin → AMP + Cu2+ + H2O + Molybdenum cofactor  (cytosol)
   Genes: moeA

101. 3,4-Dihydroxy-2-butanone-4-phosphate synthase (DB4PS), EC 4.1.99.12
   D-Ribulose 5-phosphate → 3,4-dihydroxy-2-butanone 4-phosphate + Formate + H+  (cytosol)
   Genes: ASU1_RS05190

102. Riboflavin synthase (RBFSa), EC 2.5.1.78
   4-(1-D-Ribitylamino)-5-aminouracil + 3,4-dihydroxy-2-butanone 4-phosphate → 6,7-Dimethyl-8-(1-D-ribityl)lumazine + 2 H2O + Phosphate  (cytosol)
   Genes: ribH or (ribH and ribE)

103. Riboflavin synthase (RBFSb), EC 2.5.1.9
   2 6,7-Dimethyl-8-(1-D-ribityl)lumazine → 4-(1-D-Ribitylamino)-5-aminouracil + Riboflavin  (cytosol)
   Genes: ribH or (ribH and ribE)

104. Flavin reductase (FLVR), EC 1.5.1.41
   H+ + NADPH + Riboflavin → NADP+ + Reduced riboflavin  (cytosol)
   Genes: ASU1_RS08010 or (ASU1_RS08310 and cysI)

105. Flavin reductase (NAD) (FLVRx), EC 1.5.1.41
   H+ + NADH + Riboflavin → NAD+ + Reduced riboflavin  (cytosol)
   Genes: ASU1_RS08010

106. Riboflavin kinase (RBFK), EC 2.7.1.26
   ATP + Riboflavin → ADP + FMN + H+  (cytosol)
   Genes: ribF

107. FMN adenylyltransferase (FMNAT), EC 2.7.7.2
   ATP + FMN + H+ → FAD + Diphosphate  (cytosol)
   Genes: ribF

108. FMN reductase (FMNRx), EC 1.5.1.42
   FMN + H+ + NADH → Reduced FMN + NAD+  (cytosol)
   Genes: ASU1_RS00075 or ASU1_RS10615

109. FMN reductase (FMNRx2), EC 1.5.1.39
   FMN + H+ + NADPH → Reduced FMN + NADP+  (cytosol)
   Genes: ASU1_RS00075 or (ASU1_RS08310 and cysI)

110. 2,3-dihydroxybenzoylserine hydrolase (DHBSH)
   2,3-dihydroxybenzoylserine + H2O → 2,3-Dihydroxybenzoate + L-Serine  (cytosol)

111. 2,3-dihydroxybenzoate adenylate synthase (DHBSr), EC 2.7.7.58
   2,3-Dihydroxybenzoate + ATP → (2,3-Dihydroxybenzoyl)adenylate + Diphosphate  (cytosol)

112. Enterochelin synthase (ENTCS_1)
   3 (2,3-Dihydroxybenzoyl)adenylate + 3 L-seryl-AMP → 6 AMP + Enterochelin + 6 H+  (cytosol)

113. (L-seryl)adenylate synthase (SERASr)
   ATP + H+ + L-Serine ⇌ Diphosphate + L-seryl-AMP  (cytosol)
   Genes: ASU1_RS06965

114. Erythrose 4-phosphate dehydrogenase (E4PD), EC 1.2.1.72
   D-Erythrose 4-phosphate + H2O + NAD+ ⇌ 4-Phospho-D-erythronate + 2 H+ + NADH  (cytosol)
   Genes: gap

115. Erythronate 4-phosphate (4per) dehydrogenase (PERD), EC 1.1.1.290
   4-Phospho-D-erythronate + NAD+ ⇌ H+ + NADH + 2-Oxo-3-hydroxy-4-phosphobutanoate  (cytosol)

116. FAD reductase (FADRx), EC 1.5.1.45
   FAD + H+ + NADH → FADH2 + NAD+  (cytosol)
   Genes: hpaC

117. FAD reductase (FADRx2), EC 1.5.1.45
   FAD + H+ + NADPH → FADH2 + NADP+  (cytosol)
   Genes: ASU1_RS08310 and cysI

118. GDP diphosphokinase (GDPDPK), EC 2.7.6.5
   ATP + GDP → AMP + H+ + Guanosine 3',5'-bis(diphosphate)  (cytosol)
   Genes: relA or ASU1_RS08445

119. Guanosine-3',5'-bis(diphosphate) 3'-diphosphatase (PPGPPDP), EC 3.1.7.2
   H2O + Guanosine 3',5'-bis(diphosphate) → GDP + Diphosphate  (cytosol)
   Genes: ASU1_RS08445

120. Glutathione hydralase (periplasmic) (GTHRDHpp), EC 3.4.19, 3.4.19.13
   Reduced glutathione + H2O → Cys-Gly + L-Glutamate  (periplasm)

121. GTP cyclohydrolase I (GTPCI), EC 3.5.4.16
   GTP + H2O → 2-Amino-4-hydroxy-6-(erythro-1,2,3-trihydroxypropyl)dihydropteridine triphosphate + Formate + H+  (cytosol)
   Genes: folE

122. Dihydroneopterin triphosphate pyrophosphatase (DNTPPA), EC 3.6.1.67
   2-Amino-4-hydroxy-6-(erythro-1,2,3-trihydroxypropyl)dihydropteridine triphosphate + H2O → Dihydroneopterin monophosphate + H+ + Diphosphate  (cytosol)
   Genes: nudB or mutT or recQ or rppH

123. Dihydroneopterin monophosphate dephosphorylase (DNMPPA), EC 3.6.1.-
   Dihydroneopterin monophosphate + H2O → Dihydroneopterin + Phosphate  (cytosol)
   Genes: recQ or rppH

124. Dihydroneopterin aldolase reversible (DHNPA2r), EC 4.1.2.25
   Dihydroneopterin ⇌ 6-hydroxymethyl dihydropterin + Glycolaldehyde  (cytosol)
   Genes: folB

125. 6-hydroxymethyl-dihydropterin pyrophosphokinase (HPPK2), EC 2.7.6.3
   6-hydroxymethyl dihydropterin + ATP → 6-hydroxymethyl-dihydropterin pyrophosphate + AMP + H+  (cytosol)
   Genes: folK

126. GTP cyclohydrolase II (25drapp) (GTPCII2), EC 3.5.4.25
   GTP + 3 H2O → 2,5-Diamino-6-(ribosylamino)-4-(3H)-pyrimidinone 5'-phosphate + Formate + 2 H+ + Diphosphate  (cytosol)
   Genes: ASU1_RS05190

127. Diaminohydroxyphosphoribosylaminopryrimidine deaminase (25drapp) (DHPPDA2), EC 3.5.4.26
   2,5-Diamino-6-(ribosylamino)-4-(3H)-pyrimidinone 5'-phosphate + H+ + H2O → 5-Amino-6-(5'-phosphoribosylamino)uracil + Ammonium  (cytosol)
   Genes: ribD

128. 5-amino-6-(5-phosphoribosylamino)uracil reductase (APRAUR), EC 1.1.1.193
   5-Amino-6-(5'-phosphoribosylamino)uracil + H+ + NADPH → 5-Amino-6-(5'-phosphoribitylamino)uracil + NADP+  (cytosol)
   Genes: ribD

129. Pyrimidine phosphatase (PMDPHT), EC 3.1.3.-
   5-Amino-6-(5'-phosphoribitylamino)uracil + H2O → 4-(1-D-Ribitylamino)-5-aminouracil + Phosphate  (cytosol)

130. GTP diphosphokinase (GTPDPK), EC 2.7.6.5
   ATP + GTP → AMP + Guanosine 3'-diphosphate 5'-triphosphate + H+  (cytosol)
   Genes: relA

131. Guanosine 3'-diphosphate 5'-triphosphate 3'-diphosphatase (GDPTPDP), EC 3.1.7.2
   Guanosine 3'-diphosphate 5'-triphosphate + H2O → GTP + Diphosphate  (cytosol)
   Genes: ASU1_RS08445

132. Guanosine-5'-triphosphate,3'-diphosphate diphosphatase (GTPDPDP), EC 3.6.1.40
   Guanosine 3'-diphosphate 5'-triphosphate + H2O → H+ + Phosphate + Guanosine 3',5'-bis(diphosphate)  (cytosol)
   Genes: ppx

133. Hydroxyethylthiazole kinase (HETZK), EC 2.7.1.50
   4-Methyl-5-(2-hydroxyethyl)-thiazole + ATP → 4-Methyl-5-(2-phosphoethyl)-thiazole + ADP + H+  (cytosol)
   Genes: thiM

134. Thiamine-phosphate diphosphorylase (TMPPP), EC 2.5.1.3
   2-Methyl-4-amino-5-hydroxymethylpyrimidine diphosphate + 4-Methyl-5-(2-phosphoethyl)-thiazole + H+ → Diphosphate + Thiamin monophosphate  (cytosol)
   Genes: thiE

135. Hydroxymethylpyrimidine kinase (ATP) (HMPK1), EC 2.7.1.49
   4-Amino-5-hydroxymethyl-2-methylpyrimidine + ATP → 4-Amino-2-methyl-5-phosphomethylpyrimidine + ADP + H+  (cytosol)
   Genes: cysZ or thiD or pdxY

136. Phosphomethylpyrimidine kinase (PMPK), EC 2.7.4.7
   4-Amino-2-methyl-5-phosphomethylpyrimidine + ATP → 2-Methyl-4-amino-5-hydroxymethylpyrimidine diphosphate + ADP  (cytosol)
   Genes: thiD

137. 2-Methyl-4-amino-5-hydroxymethylpyrimidine diphosphatase (2MAHMP)
   2-Methyl-4-amino-5-hydroxymethylpyrimidine diphosphate + H2O → 4-Amino-2-methyl-5-phosphomethylpyrimidine + H+ + Phosphate  (cytosol)
   Genes: ASU1_RS05465

138. Isochorismate synthase (ICHORS), EC 5.4.4.2
   Chorismate ⇌ Isochorismate  (cytosol)
   Genes: ASU1_RS01185

139. Lipoyl(octanoyl) transferase (LIPOCT)
   H+ + Octanoyl-ACP (n-C8:0ACP) → Acyl carrier protein + Octanoate (protein bound)  (cytosol)
   Genes: lipB

140. 3-methyl-2-oxobutanoate hydroxymethyltransferase (MOHMT), EC 2.1.2.11
   3-Methyl-2-oxobutanoate + H2O + 5,10-Methylenetetrahydrofolate → 2-Dehydropantoate + 5,6,7,8-Tetrahydrofolate  (cytosol)

141. 2-dehydropantoate 2-reductase (DPR), EC 1.1.1.169
   2-Dehydropantoate + H+ + NADPH → NADP+ + (R)-Pantoate  (cytosol)
   Genes: ilvC

142. NAD diphosphatase (NADDP), EC 3.6.1.9
   H2O + NAD+ → AMP + 2 H+ + NMN  (cytosol)
   Genes: ligA or nudC

143. Nicotinamide-nucleotide adenylyltransferase (NMNAT), EC 2.7.7.18
   ATP + H+ + NMN → NAD+ + Diphosphate  (cytosol)
   Genes: nadR

144. NAD kinase (NADK), EC 2.7.1.23
   ATP + NAD+ → ADP + H+ + NADP+  (cytosol)
   Genes: ASU1_RS01685

145. Nmn hydrolysis (NMNR), EC 3.1.3.5
   H2O + NMN → Phosphate + N Ribosylnicotinamide C11H15N2O5  (extracellular space)
   Genes: cysI

146. Octanoate non-lipoylated apo domain ligase (OCTNLL)
   ATP + H+ + Octanoate (n-C8:0) → AMP + Octanoate (protein bound) + Diphosphate  (cytosol)
   Genes: ASU1_RS00730

147. Pyridoxamine kinase (PYDAMK), EC 2.7.1.35
   ATP + Pyridoxamine → ADP + H+ + Pyridoxamine 5'-phosphate  (cytosol)
   Genes: pdxY

148. Ribosylnicotinamide kinase (RNMK), EC 2.7.1.22
   ATP + N Ribosylnicotinamide C11H15N2O5 → ADP + H+ + NMN  (cytosol)
   Genes: nadR or ASU1_RS07960

149. Thiamine kinase (TMK), EC 2.7.1.89
   ATP + Thiamin → ADP + H+ + Thiamin monophosphate  (cytosol)
   Genes: ASU1_RS06640